phaeogem Chrysoparadoxa australica: (S)-reticuline biosynthesis I
Organism: Chrysoparadoxa australica
5 reactions and 28 genes.

1. (S)-coclaurine-N-methyltransferase
   S-adenosyl-L-methionine + (S)-coclaurine → H+ + (S)-N-methylcoclaurine + S-adenosyl-L-homocysteine  (cytosol)
   Genes: C_australica_Contig_13201_1_1

2. 3-Hydroxy-L-tyrosine carboxy-lyase
   H+ + L-dopa → dopamine + CO2  (cytosol)
   Genes: (C_australica_Contig_11980_2_1) or (C_australica_Contig_522_11_1) or (C_australica_Contig_9483_2_1 and C_australica_Contig_8763_1_1) or (C_australica_Contig_2016_1_1 and C_australica_Contig_471_10_1 and C_australica_Contig_471_9_1) or (C_australica_Contig_22198_1_1) or (C_australica_Contig_3958_1_1)

3. L-Tyrosine:2-oxoglutarate aminotransferase
   L-tyrosine + 2-oxoglutarate ⇌ 3-(4-hydroxyphenyl)pyruvate + L-glutamate  (cytosol)
   Genes: (C_australica_Contig_51_8_2) or (C_australica_Contig_234_13_4) or (C_australica_Contig_1168_1_1) or (C_australica_Contig_88_22_2) or (C_australica_Contig_16646_1_1) or (C_australica_Contig_4268_1_1) or (C_australica_Contig_261_11_2) or (C_australica_Contig_4326_1_1 and C_australica_Contig_12121_1_1) or (C_australica_Contig_5652_2_1) or (C_australica_Contig_7_51_1 and C_australica_Contig_470_6_1) or (C_australica_Contig_10406_1_1 and C_australica_Contig_992_4_1) or (C_australica_Contig_556_1_7) or (C_australica_Contig_334_12_1) or (C_australica_Contig_9864_1_1)

4. L-Tyrosine carboxy-lyase
   L-tyrosine + H+ → tyramine + CO2  (cytosol)
   Genes: (C_australica_Contig_22198_1_1) or (C_australica_Contig_9483_2_1 and C_australica_Contig_8763_1_1) or (C_australica_Contig_2016_1_1 and C_australica_Contig_471_10_1 and C_australica_Contig_471_9_1) or (C_australica_Contig_11980_2_1) or (C_australica_Contig_3958_1_1) or (C_australica_Contig_522_11_1)

5. RXN-9978
   tyramine + (6R)-L-erythro-5,6,7,8-tetrahydrobiopterin + dioxygen → dopamine + 4a-hydroxy-L-erythro-5,6,7,8-tetrahydrobiopterin  (cytosol)
   Genes: C_australica_Contig_2023_1_18